Organism: Aquimarina algicola. Proteins placed by automatic annotation (unreviewed entries).

Member: phosphatidylglycerol--prolipoprotein diacylglyceryl transferase (EC 2.5.1.145). Genes: lgt (FHK87_16595, A0A504JD95), lgt (FHK87_08150, A0A504JGJ6)
  L-cysteinyl-[prolipoprotein] + a 1,2-diacyl-sn-glycero-3-phospho-(1'-sn-glycerol) = an S-1,2-diacyl-sn-glyceryl-L-cysteinyl-[prolipoprotein] + sn-glycerol 1-phosphate + H(+) [RHEA:56712]

Pathway: lipoprotein biosynthesis (diacylglyceryl transfer) (protein modification) in Aquimarina algicola.
